A KEGG organism pathway
Organism: Mycolicibacter minnesotensis (Prokaryotes > Bacteria > Actinomycetota > Mycolicibacter)
The steps and any description are KEGG's general ones. This genome's genes are matched to them by orthology.

[Genes]
rpoB (MMIN_23450): DNA-directed RNA polymerase subunit beta [K03043; EC 2.7.7.6]
rpoC (MMIN_23460): DNA-directed RNA polymerase subunit beta' [K03046; EC 2.7.7.6]
rpoA (MMIN_09790): DNA-directed RNA polymerase subunit alpha [K03040; EC 2.7.7.6]
rpoZ_1 (MMIN_00100): DNA-directed RNA polymerase subunit omega [K03060; EC 2.7.7.6]
rpoZ_2 (MMIN_39130): DNA-directed RNA polymerase subunit omega [K03060; EC 2.7.7.6]

Name of this pathway: RNA polymerase - Mycolicibacter minnesotensis
KEGG pathway mmin03020
Class: Genetic Information Processing > Transcription
